# Vps4a
Organism: Rattus norvegicus (translated from human by orthology)
Identifier: F7F1Y3

Regulation collected from pathway and interaction resources:
Chmp1a inhibits Vps4a [DIP, ELM, HINT, HPRD, IntAct, Lit-BM-17, Wang; PMID 17928862, 23045692, 11559748, 14505570, 16730941, 33961781, 35271311]
Transcription factors without a cited paper, each regulates transcription of Vps4a: E2f4 [ARACNe-GTEx, PAZAR, RegNetwork, TRED, DoRothEA confidence A]
Binding partners, no direction known: A0A8I6A5Y0 [KEGG, Wang]; Cftr [HINT, IntAct, SPIKE; PMID 17110338, 26618866, 35156780, 17145710]; Chmp4b [HINT, HPRD; PMID 12860994, 14505570, 16730941]; Chmp4c [HINT, HPRD; PMID 14505570, 24814515]; Chmp5 [KEGG, Wang]; Vps4b [HINT, HPRD; PMID 11563910, 12594041, 33961781]